# Polyamine metabolism > spermidine biosynthesis > S-adenosyl methionine decarboxylase

Organism: Phyllostachys edulis
Source: MapMan bin assignment (PLAZA 5.0)

Genes assigned to this bin (10):
PH02Gene28337, PH02Gene31436, PH02Gene27816, PH02Gene45618, PH02Gene28335, PH02Gene30308, PH02Gene35565, PH02Gene24443, PH02Gene06665, PH02Gene04289

Identifier: 8.2.1
Parent bin: Polyamine metabolism > spermidine biosynthesis
